IMP biosynthesis via salvage pathway in Methanococcoides vulcani

Class: Purine metabolism. Proteins placed by automatic annotation (unreviewed entries).

Sub-pathway: IMP from hypoxanthine
Step 1 of 1: hypoxanthine phosphoribosyltransferase (EC 2.4.2.8). Genes: hpt (SAMN04488587_0206, A0A1H9Y3G6)
  GMP + diphosphate = guanine + 5-phospho-alpha-D-ribose 1-diphosphate [RHEA:25424]
  IMP + diphosphate = hypoxanthine + 5-phospho-alpha-D-ribose 1-diphosphate [RHEA:17973]
